Polypeptide chain elongation in Tepidibacillus decaturensis

Class: Protein biosynthesis. Proteins placed by automatic annotation (unreviewed entries).

Other members. Genes: efp (U473_04045, A0A135L2R5)
